IMP biosynthesis via de novo pathway in Drosophila erecta

Class: Purine metabolism. Proteins placed by automatic annotation (unreviewed entries).

Sub-pathway: 5-amino-1-(5-phospho-D-ribosyl)imidazole from N(2)-formyl-N(1)-(5-phospho-D-ribosyl)glycinamide
Step 1 of 2: phosphoribosylformylglycinamidine synthase (EC 6.3.5.3). Genes: Dere\GG10143 (Dere_GG10143, B3N9S0)
  N(2)-formyl-N(1)-(5-phospho-beta-D-ribosyl)glycinamide + L-glutamine + ATP + H2O = 2-formamido-N(1)-(5-O-phospho-beta-D-ribosyl)acetamidine + L-glutamate + ADP + phosphate + H(+) [RHEA:17129]

Sub-pathway: 5-amino-1-(5-phospho-D-ribosyl)imidazole-4-carboxamide from 5-amino-1-(5-phospho-D-ribosyl)imidazole-4-carboxylate
Step 2 of 2: adenylosuccinate lyase (EC 4.3.2.2). Genes: Dere\GG16799 (Dere_GG16799, B3P3J2)
  (2S)-2-[5-amino-1-(5-phospho-beta-D-ribosyl)imidazole-4-carboxamido]succinate = 5-amino-1-(5-phospho-beta-D-ribosyl)imidazole-4-carboxamide + fumarate [RHEA:23920]
  N(6)-(1,2-dicarboxyethyl)-AMP = fumarate + AMP [RHEA:16853]

Sub-pathway: IMP from 5-formamido-1-(5-phospho-D-ribosyl)imidazole-4-carboxamide
Step 1 of 1: IMP cyclohydrolase (EC 3.5.4.10); phosphoribosylaminoimidazolecarboxamide formyltransferase (EC 2.1.2.3). Genes: Dere\GG11332 (Dere_GG11332, B3P6W1)
  IMP + H2O = 5-formamido-1-(5-phospho-D-ribosyl)imidazole-4-carboxamide [RHEA:18445]
  (6R)-10-formyltetrahydrofolate + 5-amino-1-(5-phospho-beta-D-ribosyl)imidazole-4-carboxamide = 5-formamido-1-(5-phospho-D-ribosyl)imidazole-4-carboxamide + (6S)-5,6,7,8-tetrahydrofolate [RHEA:22192]
  10-formyldihydrofolate + 5-amino-1-(5-phospho-beta-D-ribosyl)imidazole-4-carboxamide = 5-formamido-1-(5-phospho-D-ribosyl)imidazole-4-carboxamide + 7,8-dihydrofolate [RHEA:59144]

Sub-pathway: N(1)-(5-phospho-D-ribosyl)glycinamide from 5-phospho-alpha-D-ribose 1-diphosphate
Step 1 of 2: amidophosphoribosyltransferase (EC 2.4.2.14). Genes: Dere\GG15019 (Dere_GG15019, B3NFL3), Dere\GG24862 (Dere_GG24862, B3NYT1)
  5-phospho-beta-D-ribosylamine + L-glutamate + diphosphate = 5-phospho-alpha-D-ribose 1-diphosphate + L-glutamine + H2O [RHEA:14905]

Not placed at a step:
Other members. Genes: Dere\GG19541 (Dere_GG19541, B3NXA0), Dere\GG26187 (Dere_GG26187, A0A0Q5WBP6), Dere\GG23557 (Dere_GG23557, A0A0Q5WHW1)
